CTP biosynthesis via salvage pathway in Draconibacterium halophilum

Class: Pyrimidine metabolism. Proteins placed by automatic annotation (unreviewed entries).

Sub-pathway: CTP from cytidine
Step 1 of 3: uridine/cytidine kinase (EC 2.7.1.48). Genes: udk (G0Q07_15000, A0A6C0REW6)
  cytidine + ATP = CMP + ADP + H(+) [RHEA:24674]
  uridine + ATP = UMP + ADP + H(+) [RHEA:16825]
